One subsystem of AGORA2 Atopobium rimae ATCC 49626, a genome-scale metabolic model of Atopobium rimae ATCC 49626, version 2.01: 4 reactions and 4 genes.

1. N-acetylglutamate synthase, EC 2.3.1.1
   Acetyl-CoA + L-glutamate => N-acetyl-L-glutamate(2-) + CoA + H+  (cytosol)
   Genes: 553184.4.1230_2.peg

2. L-Glutamate 5-Semialdehyde Dehydratase (Spontaneous)
   L-Glutamate 5-semialdehyde => 1-Pyrroline-5-carboxylate + H2O + H+  (cytosol)

3. ornithine carbamoyltransferase, EC 2.1.3.3
   Carbamoyl phosphate + Ornithine <=> L-citrulline + H+ + phosphate  (cytosol)
   Genes: 553184.4.1233_21.peg or 553184.4.693_21.peg

4. Ornithine Decarboxylase, EC 4.1.1.17
   H+ + Ornithine => CO2 + Putrescine  (cytosol)
   Genes: g.2245.peg.41

Subsystem: Urea cycle